Organism: Pseudoalteromonas piscicida. Proteins placed by automatic annotation (unreviewed entries).

Sub-pathway: L-cysteine from L-serine
Step 1 of 2: serine O-acetyltransferase (EC 2.3.1.30). Genes: cysE (CEX98_11770, A0A2A5JPX7)
  L-serine + acetyl-CoA = O-acetyl-L-serine + CoA [RHEA:24560]
Step 2 of 2: cysteine synthase (EC 2.5.1.47). Genes: cysK (CEX98_13115, A0A2A5JPQ0)
  O-acetyl-L-serine + hydrogen sulfide = L-cysteine + acetate [RHEA:14829]

Pathway: L-cysteine biosynthesis (amino-acid biosynthesis) in Pseudoalteromonas piscicida.
